Organism: Enterococcus quebecensis. Proteins placed by automatic annotation (unreviewed entries).

Sub-pathway: UDP-alpha-D-glucuronate from UDP-alpha-D-glucose
Step 1 of 1: UDP-glucose 6-dehydrogenase (EC 1.1.1.22). Genes: BCR23_03945 (A0A1E5GX38)
  UDP-alpha-D-glucose + 2 NAD(+) + H2O = UDP-alpha-D-glucuronate + 2 NADH + 3 H(+) [RHEA:23596]

Pathway: UDP-alpha-D-glucuronate biosynthesis (nucleotide-sugar biosynthesis) in Enterococcus quebecensis.
